A KEGG organism pathway
Organism: Bacillus carboniphilus (Prokaryotes > Bacteria > Bacilli > Bacillus)
The steps and any description are KEGG's general ones. This genome's genes are matched to them by orthology.

Interactions and regulation (reference wiring, genes placed by orthology)
Orthophosphate is linked to LC087_08815 [phoR] (relation type not given).
LC087_08815 [phoR] activates LC087_08820 [phoB1] by phosphorylation.
LC087_10020 [cssS] activates LC087_10025 [cssR] by phosphorylation.
LC087_11410 [degS] activates LC087_11405 [degU] by phosphorylation.
Bacitracin/Ramoplanin A2/Vancomycin is linked to LC087_17440 [liaS] (relation type not given).
LC087_17440 [liaS] activates LC087_17445 [liaR] by phosphorylation.
LC087_17445 [liaR] induces expression of LC087_17425 [liaI], LC087_17440 [liaS] and LC087_17445 [liaR].
LC087_04140 [desK] activates LC087_04135 [desR] by phosphorylation.
LC087_04135 [desR] induces expression of LC087_04145 [FAD6].
Oxygen is linked to LC087_06515 [resE] (relation type not given).
LC087_06515 [resE] activates LC087_06520 [resD] by phosphorylation.
LC087_06520 [resD] induces expression of LC087_05805 [COX15].
walK activates yycF by phosphorylation.
Bacitracin is linked to LC087_13300 [bceS] (relation type not given).
LC087_13300 [bceS] activates LC087_13295 [bceR] by phosphorylation.
LC087_13295 [bceR] induces expression of LC087_13305 [bceA].
The complex of LC087_04990 [cheA] + LC087_12365 [mcp] + LC087_04985 [cheW]/LC087_06965 [cheW] activates LC087_04570 [cheY]/LC087_05030 [cheY] and LC087_04995 [cheB] by phosphorylation.
LC087_04995 [cheB] inhibits LC087_12365 [mcp] by demethylation.
LC087_06290 [cheR] activates LC087_12365 [mcp] by methylation.
LC087_02965 [kinA] activates LC087_12575 [spo0F] by phosphorylation.
LC087_12575 [spo0F] activates LC087_08270 [spo0B] by phosphorylation.
LC087_08270 [spo0B] activates spo0A by phosphorylation.
LC087_03520 [kinC] activates spo0A and LC087_12575 [spo0F] by phosphorylation.
LC087_02740 [kinD] activates LC087_12575 [spo0F] and spo0A by phosphorylation.
LC087_02615 [kinE] activates LC087_12575 [spo0F] and spo0A by phosphorylation.
flgM inhibits LC087_04970 [fliA].

Genes
LC087_08815: ATP-binding protein [K07636; EC 2.7.13.3]
LC087_08820: response regulator transcription factor [K07658]
LC087_07550: PstS family phosphate ABC transporter substrate-binding protein [K02040]
LC087_10020: HAMP domain-containing sensor histidine kinase [K07650; EC 2.7.13.3]
LC087_10025: response regulator transcription factor [K07770]
LC087_01270: flagellin [K02406]
LC087_04970: FliA/WhiG family RNA polymerase sigma factor [K02405]
motP (LC087_09095): flagellar motor protein MotP [K02556]
LC087_06515: ATP-binding protein [K07651; EC 2.7.13.3]
LC087_06520: response regulator transcription factor [K07775]
LC087_05805: heme A synthase [K02259; EC 1.17.99.9]
walK (LC087_13565): cell wall metabolism sensor histidine kinase WalK [K07652; EC 2.7.13.3]
yycF (LC087_13570): response regulator YycF [K07668]
LC087_13300: sensor histidine kinase [K11629; EC 2.7.13.3]
LC087_13295: response regulator transcription factor [K11630]
LC087_13305: ABC transporter ATP-binding protein [K11631]
LC087_02965: PAS domain S-box protein [K02491; EC 2.7.13.3]
LC087_09895: kinase-associated lipoprotein B [K06347]
LC087_03520: ATP-binding protein [K07698; EC 2.7.13.3]
LC087_02740: ATP-binding protein [K13532; EC 2.7.13.3]
LC087_02615: PAS domain S-box protein [K13533; EC 2.7.13.3]
LC087_12575: response regulator [K02490]
LC087_08270: Spo0B C-terminal domain-containing protein [K06375; EC 2.7.-.-]
spo0A (LC087_07080): sporulation transcription factor Spo0A [K07699]
LC087_08880: malic enzyme-like NAD(P)-binding protein [K00027; EC 1.1.1.38]
LC087_13220: OFA family MFS transporter [K08177]
csrA (LC087_11345): carbon storage regulator CsrA [K03563]
LC087_11410: sensor histidine kinase [K07777; EC 2.7.13.3]
LC087_11405: response regulator transcription factor [K07692]
LC087_04140: sensor histidine kinase [K07778; EC 2.7.13.3]
LC087_04135: response regulator transcription factor [K07693]
LC087_04145: fatty acid desaturase [K10255; EC 1.14.19.23, 1.14.19.45]
LC087_17440: sensor histidine kinase [K11617; EC 2.7.13.3]
LC087_17445: response regulator transcription factor [K11618]
LC087_17425: flagellar basal body rod protein [K11619]
liaF (LC087_17435): cell wall-active antibiotics response protein LiaF [K11622]
LC087_01385: P-II family nitrogen regulator [K04751]
LC087_03785: 3-oxoacid CoA-transferase subunit B [K01035; EC 2.8.3.8, 2.8.3.9]
LC087_12615: acetyl-CoA C-acetyltransferase [K00626; EC 2.3.1.9]
rpoN (LC087_10970): RNA polymerase factor sigma-54 [K03092]
LC087_06290: protein-glutamate O-methyltransferase CheR [K00575; EC 2.1.1.80]
LC087_12365: methyl-accepting chemotaxis protein [K03406]
LC087_04985: chemotaxis protein CheW [K03408]
LC087_06965: chemotaxis protein CheW [K03408]
LC087_04990: chemotaxis protein CheA [K03407; EC 2.7.13.3]
LC087_04570: response regulator [K03413]
LC087_05030: response regulator [K03413]
LC087_04995: CheB methylesterase domain-containing protein [K03412; EC 3.1.1.61, 3.5.1.44]
glsA (LC087_05825): glutaminase A [K01425; EC 3.5.1.2]
LC087_03530: cytochrome ubiquinol oxidase subunit I [K00425; EC 7.1.1.7]
LC087_09420: cytochrome ubiquinol oxidase subunit I [K00425; EC 7.1.1.7]
LC087_03535: cytochrome d ubiquinol oxidase subunit II [K00426; EC 7.1.1.7]
LC087_09425: cytochrome d ubiquinol oxidase subunit II [K00426; EC 7.1.1.7]
LC087_17665: low molecular weight protein-tyrosine-phosphatase [K25307; EC 3.1.3.48]
flgM (LC087_11375): flagellar biosynthesis anti-sigma factor FlgM [K02398]

This pathway is Two-component system - Bacillus carboniphilus.
KEGG pathway bcao02020
Class: Environmental Information Processing > Signal transduction
